Organism: Fragaria vesca
Source: MapMan bin assignment (PLAZA 5.0)

Genes assigned to this bin (1):
- FvH4_3g40170

MapMan bin: Vesicle trafficking > endocytic trafficking > Retromer-mediated protein recycling > BLOC-1 regulatory complex > component BLOS1
Identifier: 22.4.2.4.1
Parent bin: Vesicle trafficking > endocytic trafficking > Retromer-mediated protein recycling > BLOC-1 regulatory complex
